Aromatic Compound degradation in Nocardia miyunensis NBRC 108239
Subsystem of EMBL GEMs Nocardia miyunensis NBRC 108239, a genome-scale metabolic model of Nocardia miyunensis NBRC 108239. It holds 12 reactions and 10 genes.
The model file names no subsystems; reactions are grouped by the subsystem or pathway that their identifiers have in BiGG, VMH, KEGG or MetaCyc, so a group may be only a fragment of its pathway.

1. Benzyl alcohol dehydrogenase, EC 1.1.1.90
   NAD+ + Benzyl alcohol ⇌ H+ + NADH + Benzaldehyde  (cytosol)
   Genes: WP_067662234.1 or WP_067662348.1

2. Benzaldehyde dehydrogenase, EC 1.2.1.29
   H2O + NAD+ + Benzaldehyde → 2 H+ + NADH + Benzoate  (cytosol)
   Genes: WP_067677312.1

3. Benzoate CoA ligase, EC 6.2.1.25
   ATP + CoA + 4 H+ + Benzoate → AMP + Diphosphate + Benzoyl-CoA  (cytosol)
   Genes: WP_067675718.1

4. Succinyl:benzoate CoA transferase
   4 H+ + Succinyl-CoA + Benzoate ⇌ Succinate + Benzoyl-CoA  (cytosol)
   Genes: WP_067680654.1

5. Benzylsuccinate CoA-transferase, EC 2.8.3.15
   Succinyl-CoA + Benzylsuccinate ⇌ Succinate + Benzylsuccinyl-CoA  (cytosol)
   Genes: WP_067667586.1 and WP_067673278.1

6. Succinyl:4-hydroxybenzoate CoA transferase
   4-Hydroxybenzoate + Succinyl-CoA ⇌ Succinate + 4 hydroxybenoyl CoA  (cytosol)
   Genes: WP_067680654.1

7. Benzylsuccinyl-CoA dehydrogenase
   FADH2 + E-Phenylitaconyl-CoA → FAD + Benzylsuccinyl-CoA  (cytosol)
   Genes: WP_067679403.1

8. Benzylsuccinate synthase, EC 4.1.99.11
   Fumarate + Toluene ⇌ Benzylsuccinate  (cytosol)

9. Phenylitaconyl-CoA hydratase, EC 4.2.1.-
   H2O + E-Phenylitaconyl-CoA ⇌ (Hydroxymethylphenyl)succinyl-CoA  (cytosol)
   Genes: WP_067682023.1

10. 2-[hydroxy(phenyl)methyl]-succinyl-CoA dehydrogenase
   NAD+ + (Hydroxymethylphenyl)succinyl-CoA ⇌ H+ + NADH + O-Succinylbenzoyl-CoA  (cytosol)

11. VNDH 2, EC 1.2.1.64
   H2O + NAD+ + 4-Hydroxybenzaldehyde → 4-Hydroxybenzoate + 2 H+ + NADH  (cytosol)
   Genes: WP_067684206.1

12. 4-hydroxybenzoate--coenzyme A ligase, EC 6.2.1.27
   4-Hydroxybenzoate + ATP + CoA → AMP + Diphosphate + 4 hydroxybenoyl CoA  (cytosol)
   Genes: WP_067675718.1